N-glycan degradation in Microdochium bolleyi

Class: Glycan metabolism. Proteins placed by automatic annotation (unreviewed entries).

Other members. Genes: Micbo1qcDRAFT_122651 (A0A136IUX6), Micbo1qcDRAFT_187735 (A0A136JG51)
